Methylglyoxal degradation in Emberiza fucata

Class: Secondary metabolite metabolism. Proteins placed by automatic annotation (unreviewed entries).

Sub-pathway: (R)-lactate from methylglyoxal
Step 1 of 2: lactoylglutathione lyase (EC 4.4.1.5). Genes: Glo1 (EMBFUC_R12135, A0A7K4V1Q9)
  (R)-S-lactoylglutathione = methylglyoxal + glutathione [RHEA:19069]
